MapMan bin: Vesicle trafficking > ER export trafficking > Coat protein II (COPII) coatomer machinery
Species: Oryza brachyantha
Database: MapMan bin assignment (PLAZA 5.0)
Identifier: 22.1.1
Parent bin: Vesicle trafficking > ER export trafficking
Child terms with annotated genes: Vesicle trafficking > ER export trafficking > Coat protein II (COPII) coatomer machinery > coat protein complex (11); Vesicle trafficking > ER export trafficking > Coat protein II (COPII) coatomer machinery > coat protein recruiting (6)

Vesicle trafficking > ER export trafficking > Coat protein II (COPII) coatomer machinery > coat protein complex (11):
- LOC102700073 (protein transport protein SEC13 homolog B-like)
- LOC102700680 (protein transport protein SEC13 homolog B-like)
- LOC102702628 (protein transport protein SEC13 homolog B-like)
- LOC102710229 (protein transport protein SEC23)
- LOC102717911 (protein transport protein SEC31 homolog B)
- LOC102722102 (protein transport protein SEC13 homolog B-like)
- OB0076G10050
- OB03G40770
- OB11G19230
- OB11G20680
- OB12G19010

Vesicle trafficking > ER export trafficking > Coat protein II (COPII) coatomer machinery > coat protein recruiting (6):
- LOC102714103 (protein transport protein SEC16B homolog)
- LOC102700096 (SEC12-like protein 2)
- LOC102719622 (GTP-binding protein SAR1A-like)
- LOC102719441 (GTP-binding protein SAR1A)
- LOC102701327 (protein transport protein SEC16A homolog)
- OB01G23850
